A KEGG organism pathway
Organism: Neisseria canis (Prokaryotes > Bacteria > Betaproteobacteria > Neisseria)
The steps and any description are KEGG's general ones. This genome's genes are matched to them by orthology.

## Reactions
Malonyl-CoA + Acyl-carrier protein => Malonyl-[acyl-carrier protein]. Malonyl-CoA + Acyl-carrier protein <=> CoA + Malonyl-[acyl-carrier protein] (R01626, EC 2.3.1.39). Catalysed by [acyl-carrier-protein] S-malonyltransferase: fabD (NCTC10296_02159).
Apo-[acyl-carrier protein] => Acyl-carrier protein. CoA + Apo-[acyl-carrier protein] <=> Adenosine 3',5'-bisphosphate + Acyl-carrier protein (R01625, EC 2.7.8.7). Catalysed by holo-[acyl-carrier protein] synthase: fiu (NCTC10296_00707), acpS (NCTC10296_01674).

## Other genes on the map
acpP_1 (NCTC10296_00281): acyl carrier protein [K02078]
NCTC10296_02172: acyl carrier protein [K02078]
acpP_2 (NCTC10296_02197): acyl carrier protein [K02078]
NCTC10296_02198: acyl carrier protein [K02078]

The pathway described above: Mycolic acid biosynthesis - Neisseria canis
KEGG pathway nci00074
Class: Metabolism > Lipid metabolism

Mycolic acids are alpha-alkyl, beta-hydroxy long-chain fatty acids, which are essential components of the cell walls of mycobacteria and related bacteria such as Nocardia and Rhodococcus. The structures of mycolic acids are composed of a meromycolic chain and an alpha-branch. Functional groups and carbon chain lengths vary depending on the genus, species and strain levels of bacteria. Corynebacteria also synthesize mycolic acids, called corynomycolic acids, which are shorter and less modified than mycobacterial mycolic acids. In mycobacteria, the biosynthetic pathway starts with de novo synthesis and elongation of fatty acids by FAS I and FAS II, respectively. FAS II products undergo further elongation, desaturation and modification to produce meromycolic acids, while carboxylation of very-long-chain acyl-CoA further elongated by FAS I yields carboxyacyl-CoA (alpha-branch). Mycolic beta-ketoester formed by condensation of the activated meromycolic chain and the carboxylated acyl chain, upon reduction, leads to the mature mycolate, TMM (trehalose monomycolate). Mycolyltransferase (Ag85) then catalyzes the transfer of a mycolate from TMM to the cell wall arabinogalactan and to other TMMs to form mAGP and TDM (trehalose dimycolate), respectively.
